(R)-pantothenate biosynthesis in Moraxella cuniculi DSM 21768

Class: Cofactor biosynthesis. Proteins placed by automatic annotation (unreviewed entries).

Sub-pathway: (R)-pantoate from 3-methyl-2-oxobutanoate
Step 1 of 2: 3-methyl-2-oxobutanoate hydroxymethyltransferase (EC 2.1.2.11). Genes: panB (SAMN02745664_11126, A0A1N7F9X5)
  (6R)-5,10-methylene-5,6,7,8-tetrahydrofolate + 3-methyl-2-oxobutanoate + H2O = 2-dehydropantoate + (6S)-5,6,7,8-tetrahydrofolate [RHEA:11824]

Sub-pathway: beta-alanine from L-aspartate
Step 1 of 1: aspartate 1-decarboxylase (EC 4.1.1.11). Genes: panD (SAMN02745664_11720, A0A1N7FTW4)
  L-aspartate + H(+) = beta-alanine + CO2 [RHEA:19497]

Sub-pathway: (R)-pantothenate from (R)-pantoate and beta-alanine
Step 1 of 1: pantoate--beta-alanine ligase (AMP-forming) (EC 6.3.2.1). Genes: panC (SAMN02745664_11127, A0A1N7F9V8)
  (R)-pantoate + beta-alanine + ATP = (R)-pantothenate + AMP + diphosphate + H(+) [RHEA:10912]
